Isopentenyl diphosphate biosynthesis via DXP pathway in Pullulanibacillus pueri

Class: Isoprenoid biosynthesis. Proteins placed by automatic annotation (unreviewed entries).

Sub-pathway: isopentenyl diphosphate from 1-deoxy-D-xylulose 5-phosphate
Step 1 of 6: 1-deoxy-D-xylulose-5-phosphate reductoisomerase (EC 1.1.1.267). Genes: dxr2 (GCM10007096_21010, A0A8J2ZWT6)
  2-C-methyl-D-erythritol 4-phosphate + NADP(+) = 1-deoxy-D-xylulose 5-phosphate + NADPH + H(+) [RHEA:13717]
Step 2 of 6: 2-C-methyl-D-erythritol 4-phosphate cytidylyltransferase (EC 2.7.7.60). Genes: ispD (GCM10007096_30930, A0A8J3EN48)
  2-C-methyl-D-erythritol 4-phosphate + CTP + H(+) = 4-CDP-2-C-methyl-D-erythritol + diphosphate [RHEA:13429]
Step 3 of 6: 4-(cytidine 5'-diphospho)-2-C-methyl-D-erythritol kinase (EC 2.7.1.148). Genes: ispE (GCM10007096_40390, A0A8J3ENL1)
  4-CDP-2-C-methyl-D-erythritol + ATP = 4-CDP-2-C-methyl-D-erythritol 2-phosphate + ADP + H(+) [RHEA:18437]
Step 4 of 6: 2-C-methyl-D-erythritol 2,4-cyclodiphosphate synthase (EC 4.6.1.12). Genes: ispF (GCM10007096_30920, A0A8J2ZZ04)
  4-CDP-2-C-methyl-D-erythritol 2-phosphate = 2-C-methyl-D-erythritol 2,4-cyclic diphosphate + CMP [RHEA:23864]
Step 5 of 6: (E)-4-hydroxy-3-methylbut-2-enyl-diphosphate synthase (flavodoxin) (EC 1.17.7.3). Genes: ispG (GCM10007096_15270, A0A8J2ZUM6)
  (2E)-4-hydroxy-3-methylbut-2-enyl diphosphate + oxidized [flavodoxin] + H2O + 2 H(+) = 2-C-methyl-D-erythritol 2,4-cyclic diphosphate + reduced [flavodoxin] [RHEA:43604]
Step 6 of 6: 4-hydroxy-3-methylbut-2-enyl diphosphate reductase (EC 1.17.7.4). Genes: ispH (GCM10007096_29450, A0A8J3ENM8)
  dimethylallyl diphosphate + 2 oxidized [2Fe-2S]-[ferredoxin] + H2O = (2E)-4-hydroxy-3-methylbut-2-enyl diphosphate + 2 reduced [2Fe-2S]-[ferredoxin] + 2 H(+) [RHEA:24825]
  isopentenyl diphosphate + 2 oxidized [2Fe-2S]-[ferredoxin] + H2O = (2E)-4-hydroxy-3-methylbut-2-enyl diphosphate + 2 reduced [2Fe-2S]-[ferredoxin] + 2 H(+) [RHEA:24488]
